Organism: Arthrobotrys flagrans. Proteins placed by automatic annotation (unreviewed entries).

Member: glutamate synthase (NADH) (EC 1.4.1.14). Genes: DFL_002657 (A0A437ABD8)
  2 L-glutamate + NAD(+) = L-glutamine + 2-oxoglutarate + NADH + H(+) [RHEA:13753]

Pathway: nitrogen metabolism (energy metabolism) in Arthrobotrys flagrans.
